Amino acid metabolism > biosynthesis > shikimate family > tryptophan > anthranilate synthase heterodimer > subunit beta
Zostera marina, MapMan bin assignment (PLAZA 5.0)

Identifier: 4.1.5.3.1.2
Parent bin: Amino acid metabolism > biosynthesis > shikimate family > tryptophan > anthranilate synthase heterodimer

Genes assigned to this bin (2):
- Zosma01g30430
- Zosma04g12620
